External stimuli response > temperature > heat response > acquired thermotolerance > chaperone regulator *(HSA32)
Solanum tuberosum, MapMan bin assignment (Mercator4 v7, UniTato)

Identifier: 26.5.2.5.3
Parent bin: External stimuli response > temperature > heat response > acquired thermotolerance

Genes assigned to this bin (1):
- Soltu.DM.02G019490
